Protein homeostasis > ubiquitin-proteasome system > ubiquitin-fold protein deconjugation > SUMO deconjugation > protease (FUG)
Cardamine hirsuta, MapMan bin assignment (PLAZA 5.0)

Identifier: 19.2.3.2.4
Parent bin: Protein homeostasis > ubiquitin-proteasome system > ubiquitin-fold protein deconjugation > SUMO deconjugation

Genes assigned to this bin (1):
- CARHR157240
